Organism: Chryseobacterium shigense. Proteins placed by automatic annotation (unreviewed entries).

Member: glycine hydroxymethyltransferase (EC 2.1.2.1). Genes: glyA (SAMN05421639_104130, A0A1N7IKH5), glyA (HNP36_003640, A0A841N6L7)
  (6R)-5,10-methylene-5,6,7,8-tetrahydrofolate + glycine + H2O = (6S)-5,6,7,8-tetrahydrofolate + L-serine [RHEA:15481]
Member: methylenetetrahydrofolate reductase (NADH) (EC 1.5.1.54); methylenetetrahydrofolate reductase [NAD(P)H] (EC 1.5.1.20). Genes: SAMN05421639_103135 (A0A1N7ID61), HNP36_002913 (A0A841NDI1)
  (6S)-5-methyl-5,6,7,8-tetrahydrofolate + NAD(+) = (6R)-5,10-methylene-5,6,7,8-tetrahydrofolate + NADH + H(+) [RHEA:19821]
Member: methenyltetrahydrofolate cyclohydrolase (EC 3.5.4.9); methylenetetrahydrofolate dehydrogenase (NADP(+)) (EC 1.5.1.5). Genes: folD (SAMN05421639_105159, A0A1N7J5Z5), folD (HNP36_002144, A0A841NBI5)
  (6R)-5,10-methenyltetrahydrofolate + H2O = (6R)-10-formyltetrahydrofolate + H(+) [RHEA:23700]
  (6R)-5,10-methylene-5,6,7,8-tetrahydrofolate + NADP(+) = (6R)-5,10-methenyltetrahydrofolate + NADPH [RHEA:22812]

Pathway: tetrahydrofolate interconversion (one-carbon metabolism) in Chryseobacterium shigense.
